Phosphatidylethanolamine biosynthesis in Niastella vici

Class: Phospholipid metabolism. Proteins placed by automatic annotation (unreviewed entries).

Sub-pathway: phosphatidylethanolamine from CDP-diacylglycerol
Step 2 of 2: phosphatidylserine decarboxylase (EC 4.1.1.65). Genes: psd (A3860_01280, A0A1V9G8N8)
  a 1,2-diacyl-sn-glycero-3-phospho-L-serine + H(+) = a 1,2-diacyl-sn-glycero-3-phosphoethanolamine + CO2 [RHEA:20828]
